Protein export - Bacillus tropicus
KEGG pathway btro03060
Organism: Bacillus tropicus (Prokaryotes > Bacteria > Bacilli > Bacillus)
The steps and any description are KEGG's general ones. This genome's genes are matched to them by orthology.
Only part of this genome's gene assignments is listed here.
Class: Genetic Information Processing > Folding, sorting and degradation

Genes:
  FJR70_23570: ArsA family ATPase [K01551; EC 7.3.2.7, 7.3.-.-]
  ffs (FJR70_21750): signal recognition particle 4.5S RNA [K01983]
  secA (FJR70_20070): preprotein translocase subunit SecA [K03070; EC 7.4.2.8]
  secE (FJR70_22225): preprotein translocase subunit SecE [K03073]
  secG (FJR70_19750): preprotein translocase subunit SecG [K03075]
  secY (FJR70_05500): preprotein translocase subunit SecY [K03076]
  secY (FJR70_22405): preprotein translocase subunit SecY [K03076]
  lepB (FJR70_03775): signal peptidase I [K03100; EC 3.4.21.89]
  lepB (FJR70_03835): signal peptidase I [K03100; EC 3.4.21.89]
  lepB (FJR70_12590): signal peptidase I [K03100; EC 3.4.21.89]
  lepB (FJR70_24405): signal peptidase I [K03100; EC 3.4.21.89]
  lepB (FJR70_27895): signal peptidase I [K03100; EC 3.4.21.89]
  lepB (FJR70_31785): signal peptidase I [K03100; EC 3.4.21.89]
  lspA (FJR70_12875): lipoprotein signal peptidase LspA [K03101; EC 3.4.23.36]
  FJR70_12620: signal recognition particle protein [K03106; EC 3.6.5.4]
  ftsY (FJR70_12630): fused signal recognition particle receptor [K03110]
  tatC (FJR70_08400): sec-independent protein translocase protein TatC [K03118]
  yajC (FJR70_15880): preprotein translocase subunit YajC [K03210]
  yidC (FJR70_19365): membrane protein insertase YidC [K03217]
  yidC (FJR70_21620): YidC family membrane integrase SpoIIIJ [K03217]
  secDF (FJR70_15845): SecD/SecF fusion protein [K12257]
  FJR70_28665: signal peptidase I [K13280; EC 3.4.21.89]
